L-lysine degradation via saccharopine pathway in Sphingomonas trueperi

Class: Amino-acid degradation. Proteins placed by automatic annotation (unreviewed entries).

Sub-pathway: glutaryl-CoA from L-lysine
Step 6 of 6: dihydrolipoyllysine-residue succinyltransferase (EC 2.3.1.61). Genes: GGR89_002457 (A0A7X6BDB2)
  N(6)-[(R)-dihydrolipoyl]-L-lysyl-[protein] + succinyl-CoA = N(6)-[(R)-S(8)-succinyldihydrolipoyl]-L-lysyl-[protein] + CoA [RHEA:15213]
